A KEGG organism pathway
Organism: Polistes canadensis (Eukaryotes > Animals > Insects > Hymenoptera)
Projected from a reference pathway through KEGG orthologs, so not all of it need apply to this organism.

Interactions and regulation (reference wiring, genes placed by orthology)
* Key: -> activation, -| inhibition, => induced expression, =| repressed expression, --- binding, -+- dissociation, ..> indirect effect, -/- lost interaction, ... state change.
* mio group (mio, Nup44A, Wdr24, Wdr59, Sec13) -| Iml1/Nprl2/Nprl3
* Iml1/Nprl2/Nprl3 -| RagA-B
* RagA-B --- RagC-D
* mnd/gb --- CD98hc
* AMP -> AMPKalpha
* AMPKalpha -> the complex of Tsc1/gig + TBC1d7 (phosphorylation)
* AMPKalpha -| Tor (phosphorylation)
* the complex of Tsc1/gig + TBC1d7 -| Rheb/106793564 [RHEB]
* Rheb/106793564 [RHEB] -> Tor
* Tor --- Lst8; raptor; Tti1
* Tor -> CLIP-190; Lpin; 106793029 [RPS6KB]/106792200 [RPS6KB] (phosphorylation)
* Tor -| Atg1 (phosphorylation)
* 106793029 [RPS6KB]/106792200 [RPS6KB] -> eIF4B; RpS6/106792291 [RP-S6e] (phosphorylation)
* the complex of Lkb1 + Mo25 -> AMPKalpha (phosphorylation)
* 106790197 [SLC38A9] -> Lamtor1 group (Lamtor1, Lamtor2, Lamtor3, Lamtor4, Lamtor5)
* Lamtor1 group -> the complex of RagA-B + RagC-D
* the complex of RagA-B + RagC-D -> Tor
* Vha68-2 group (Vha68-2, Vha55, Vha44, Vha36-1, Vha26, Vha14-1, Vha13, VhaSFD, 106785500 [ATPeV1D]) -> Lamtor1 group
* 106789804 [FNIP2] --- 106785834 [FLCN]
* the complex of 106785834 [FLCN] + 106789804 [FNIP2] -> the complex of RagA-B + RagC-D
* Skp2 -| RagA-B (ubiquitination)
* wg group (wg, Wnt2, Wnt10, 106790923 [WNT4], 106789889 [WNT5], 106792536 [WNT6], 106787116 [WNT11]) -> the complex of fz group (fz, fz2, 106785545 [FZD4], 106790367 [FZD9_10]) + arr
* the complex of fz group + arr -> dsh
* dsh -| 106787307 [GSK3B]
* 106787307 [GSK3B] -> the complex of Tsc1/gig + TBC1d7 (phosphorylation)
* fz group --- arr
* IKKbeta -| the complex of Tsc1/gig + TBC1d7 (phosphorylation)
* drk -> Sos
* Sos -> Ras85D
* Ras85D -> Raf
* Raf -> Dsor1 (phosphorylation)
* Dsor1 -> rl (phosphorylation)
* rl -> S6kII (phosphorylation)
* rl -| the complex of Tsc1/gig + TBC1d7 (phosphorylation)
* S6kII -| the complex of Tsc1/gig + TBC1d7 (phosphorylation)
* Pten -| Phosphatidylinositol-3,4,5-trisphosphate (phosphorylation)
* Phosphatidylinositol-3,4,5-trisphosphate -> Pdk1
* Pdk1 -> Akt (phosphorylation)
* Akt -| the complex of Tsc1/gig + TBC1d7 (phosphorylation)
* 106793029 [RPS6KB]/106792200 [RPS6KB] -| chico (phosphorylation)
* chico -> Pi3K92E/Pi3K21B (phosphorylation)
* Pi3K92E/Pi3K21B -> Phosphatidylinositol-3,4,5-trisphosphate
* Pi3K92E/Pi3K21B -> Tor (phosphorylation)
* Tor --- rictor
* Tor -> Rho1; Pkc53E (phosphorylation)
* rictor --- Sin1

Genes
* mnd (106785295): Y+L amino acid transporter 2 isoform X1 [K13780]
* gb (106785178): Y+L amino acid transporter 2 [K13780]
* CD98hc (106789739): neutral and basic amino acid transport protein rBAT isoform X1 [K06519]
* 106790197: sodium-coupled neutral amino acid transporter 9-like [K14995]
* Vha68-2 (106784270): V-type proton ATPase catalytic subunit A [K02145; EC 7.1.2.2]
* Vha55 (106786999): V-type proton ATPase subunit B [K02147]
* Vha44 (106789057): V-type proton ATPase subunit C isoform X1 [K02148]
* 106785500: V-type proton ATPase subunit D-like [K02149]
* Vha36-1 (106787260): V-type proton ATPase subunit D [K02149]
* Vha26 (106785558): V-type proton ATPase subunit E [K02150]
* Vha14-1 (106791579): V-type proton ATPase subunit F [K02151]
* Vha13 (106791715): V-type proton ATPase subunit G [K02152]
* VhaSFD (106785519): V-type proton ATPase subunit H isoform X1 [K02144]
* Lamtor1 (106787946): ragulator complex protein LAMTOR1 isoform X1 [K20397]
* Lamtor2 (106793714): ragulator complex protein LAMTOR2 homolog [K20398]
* Lamtor3 (106789985): ragulator complex protein LAMTOR3-A [K04370]
* Lamtor4 (106787449): ragulator complex protein LAMTOR4 homolog [K20399]
* Lamtor5 (106792799): uncharacterized protein LOC106792799 isoform X1 [K16344]
* 106785834: folliculin isoform X1 [K09594]
* 106789804: folliculin-interacting protein 2 [K20401]
* RagA-B (106791011): ras-related GTP-binding protein A [K16185]
* RagC-D (106789243): ras-related GTP-binding protein C [K16186]
* mio (106788446): WD repeat-containing protein mio [K20407]
* Nup44A (106786933): nucleoporin seh1-A [K14299]
* Wdr24 (106783805): WD repeat-containing protein 24 isoform X1 [K20408]
* Wdr59 (106790288): WD repeat-containing protein 59 isoform X1 [K20409]
* Sec13 (106784718): protein SEC13 homolog [K14004]
* Iml1 (106783800): DEP domain-containing protein 5 isoform X1 [K20404]
* Nprl2 (106788386): nitrogen permease regulator 2-like protein isoform X1 [K20405]
* Nprl3 (106789588): nitrogen permease regulator 3-like protein isoform X1 [K20406]
* Skp2 (106788562): S-phase kinase-associated protein 2 isoform X1 [K03875]
* raptor (106792114): regulatory-associated protein of mTOR isoform X1 [K07204]
* Tor (106789371): serine/threonine-protein kinase mTOR [K07203; EC 2.7.11.1]
* Lst8 (106787819): target of rapamycin complex subunit lst8 [K08266]
* Tti1 (106792836): TELO2-interacting protein 1 homolog isoform X1 [K20403]
* CLIP-190 (106786254): CAP-Gly domain-containing linker protein 1 isoform X1 [K10421]
* Lpin (106788540): phosphatidate phosphatase LPIN3 isoform X1 [K15728; EC 3.1.3.4]
* Atg1 (106792966): serine/threonine-protein kinase ULK2 isoform X1 [K08269; EC 2.7.11.1]
* eIF4EHP (106785087): eukaryotic translation initiation factor 4E type 2 [K03259]
* eIF4E4 (106787443): eukaryotic translation initiation factor 4E-1A-like isoform X1 [K03259]
* 106793029: ribosomal protein S6 kinase beta-1-like [K04688; EC 2.7.11.1]
* 106792200: ribosomal protein S6 kinase beta-1-like [K04688; EC 2.7.11.1]
* eIF4B (106789010): eukaryotic translation initiation factor 4B isoform X1 [K03258]
* 106792291: 40S ribosomal protein S6-like [K02991]
* RpS6 (106785049): 40S ribosomal protein S6-like [K02991]
* Lkb1 (106790399): serine/threonine-protein kinase STK11 [K07298; EC 2.7.11.1]
* Mo25 (106785168): protein Mo25 isoform X1 [K08272]
* AMPKalpha (106789443): 5'-AMP-activated protein kinase catalytic subunit alpha-2 [K07198; EC 2.7.11.31]
* Tsc1 (106789129): hamartin isoform X1 [K07206]
* gig (106785437): tuberin [K07207]
* TBC1d7 (106788806): TBC1 domain family member 7 [K20396]
* Rheb (106793563): GTP-binding protein Rheb homolog [K07208]
* 106793564: GTP-binding protein Rheb homolog [K07208]
* wg (106792535): protein Wnt-1 [K03209]
* 106790923: protein Wnt-1-like [K00408]
* 106789889: protein Wnt-5b-like [K00444]
* 106792536: protein Wnt-6-like [K00445]
* Wnt2 (106791180): protein Wnt-7b [K00572]
* Wnt10 (106784989): protein Wnt-10b-like [K01357]
* 106787116: protein Wnt-11b-1-like [K01384]
* fz (106784705): frizzled-2 [K02432]
* 106785545: frizzled-4 [K02354]
* fz2 (106787556): frizzled-2 isoform X1 [K02375]
* 106790367: frizzled-9-like [K02842]
* arr (106793253): low-density lipoprotein receptor-related protein 6 [K03068]
* dsh (106784269): segment polarity protein dishevelled homolog DVL-3 isoform X1 [K02353]
* 106787307: glycogen synthase kinase-3 beta-like isoform X1 [K03083; EC 2.7.11.26]
* IKKbeta (106785497): inhibitor of nuclear factor kappa-B kinase subunit alpha-like [K07209; EC 2.7.11.10]
* 106791661: LIRP-like [K04526]
* drk (106790925): protein enhancer of sevenless 2B [K04364]
* Sos (106784021): protein son of sevenless isoform X1 [K03099]
* Ras85D (106787585): ras-like protein 1 [K07827]
* Raf (106786260): raf homolog serine/threonine-protein kinase phl [K04365; EC 2.7.11.1]
* Dsor1 (106790392): dual specificity mitogen-activated protein kinase kinase dSOR1 [K04368; EC 2.7.12.2]
* rl (106786258): mitogen-activated protein kinase 1 [K04371; EC 2.7.11.24]
* S6kII (106793902): ribosomal protein S6 kinase 2 beta [K04373; EC 2.7.11.1]
* chico (106792141): insulin receptor substrate 1 isoform X1 [K16172]
* Pi3K21B (106792271): uncharacterized protein LOC106792271 [K02649]
* Pi3K92E (106789415): phosphatidylinositol 4,5-bisphosphate 3-kinase catalytic subunit delta isoform [K00922; EC 2.7.1.153]
* Pten (106786252): phosphatidylinositol 3,4,5-trisphosphate 3-phosphatase and dual-specificity protein phosphatase PTEN isoform X1 [K01110; EC 3.1.3.16, 3.1.3.48, 3.1.3.67]
* Pdk1 (106787987): 3-phosphoinositide-dependent protein kinase 1 isoform X1 [K06276; EC 2.7.11.1]
* Akt (106783605): RAC-gamma serine/threonine-protein kinase [K04456; EC 2.7.11.1]
* Sin1 (106785572): target of rapamycin complex 2 subunit MAPKAP1 [K20410]
* rictor (106791834): rapamycin-insensitive companion of mTOR [K08267]
* Rho1 (106786487): ras-like GTP-binding protein Rho1 isoform X1 [K04513]
* Pkc53E (106790123): protein kinase C, brain isozyme isoform X1 [K02677; EC 2.7.11.13]

Compounds on the reference map, across all species
AMP; L-Arginine; L-Leucine; Phosphatidylinositol-3,4,5-trisphosphate

The pathway described above: mTOR signaling pathway - Polistes canadensis
KEGG pathway pcf04150
Class: Environmental Information Processing > Signal transduction

The mammalian (mechanistic) target of rapamycin (mTOR) is a highly conserved serine/threonine protein kinase, which exists in two complexes termed mTOR complex 1 (mTORC1) and 2 (mTORC2). mTORC1 contains mTOR, Raptor, PRAS40, Deptor, mLST8, Tel2 and Tti1. mTORC1 is activated by the presence of growth factors, amino acids, energy status, stress and oxygen levels to regulate several biological processes, including lipid metabolism, autophagy, protein synthesis and ribosome biogenesis. On the other hand, mTORC2, which consists of mTOR, mSin1, Rictor, Protor, Deptor, mLST8, Tel2 and Tti1, responds to growth factors and controls cytoskeletal organization, metabolism and survival.

Related pathways
* Glycerolipid metabolism; Autophagy - animal
